L-phenylalanine degradation in Micromonospora citrea

Class: Amino-acid degradation. Proteins placed by automatic annotation (unreviewed entries).

Other members. Genes: GA0070606_3657 (A0A1C6V995)
